Glycine, serine and threonine metabolism in Aeromonas bestiarum
Subsystem of Aeromonas_bestiarum_S11_bc11__testmultiplegenomes_RAST_fbamodel_SEED_model (TheMEMOLab/SalmonMicrobialGenomeAtlas_SMGA), a genome-scale metabolic model of Aeromonas bestiarum. It holds 25 reactions and 35 genes.
The model file names no subsystems; reactions are grouped by the subsystem or pathway that their identifiers have in BiGG, VMH, KEGG or MetaCyc, so a group may be only a fragment of its pathway.

1. ATP:L-aspartate 4-phosphotransferase (rxn00337_c0), EC 2.7.2.4
   ATP + L-Aspartate <-> ADP + 4-Phospho-L-aspartate  (cytosol_0)
   Genes: Aeromonas_bestiarum_S11_bc11__testmultiplegenomes.RAST.CDS.945 or Aeromonas_bestiarum_S11_bc11__testmultiplegenomes.RAST.CDS.2895 or Aeromonas_bestiarum_S11_bc11__testmultiplegenomes.RAST.CDS.4232 or Aeromonas_bestiarum_S11_bc11__testmultiplegenomes.RAST.CDS.1691

2. L-Aspartate-4-semialdehyde:NADP+ oxidoreductase (phosphorylating) (rxn01643_c0), EC 1.2.1.11
   NADPH + H+ + 4-Phospho-L-aspartate -> NADP + Phosphate + L-Aspartate4-semialdehyde  (cytosol_0)
   Genes: Aeromonas_bestiarum_S11_bc11__testmultiplegenomes.RAST.CDS.2063 or Aeromonas_bestiarum_S11_bc11__testmultiplegenomes.RAST.CDS.2782

3. L-Homoserine:NAD+ oxidoreductase (rxn01301_c0), EC 1.1.1.3
   NAD + L-Homoserine <-> NADH + H+ + L-Aspartate4-semialdehyde  (cytosol_0)
   Genes: Aeromonas_bestiarum_S11_bc11__testmultiplegenomes.RAST.CDS.1691 or Aeromonas_bestiarum_S11_bc11__testmultiplegenomes.RAST.CDS.945

4. L-Homoserine:NADP+ oxidoreductase (rxn01302_c0), EC 1.1.1.3
   NADP + L-Homoserine <-> NADPH + H+ + L-Aspartate4-semialdehyde  (cytosol_0)
   Genes: Aeromonas_bestiarum_S11_bc11__testmultiplegenomes.RAST.CDS.945 or Aeromonas_bestiarum_S11_bc11__testmultiplegenomes.RAST.CDS.1691

5. ATP:(R)-glycerate 3-phosphotransferase (rxn01102_c0), EC 2.7.1.31
   ATP + Glycerate -> ADP + H+ + 3-Phosphoglycerate  (cytosol_0)
   Genes: Aeromonas_bestiarum_S11_bc11__testmultiplegenomes.RAST.CDS.1000

6. 3-Phospho-D-glycerate:NAD+ 2-oxidoreductase (rxn01101_c0), EC 1.1.1.95
   NAD + 3-Phosphoglycerate <-> NADH + H+ + 3-Phosphonooxypyruvate  (cytosol_0)
   Genes: Aeromonas_bestiarum_S11_bc11__testmultiplegenomes.RAST.CDS.2003 or Aeromonas_bestiarum_S11_bc11__testmultiplegenomes.RAST.CDS.4242 or Aeromonas_bestiarum_S11_bc11__testmultiplegenomes.RAST.CDS.1471

7. 3-Phosphoserine:2-oxoglutarate aminotransferase (rxn02914_c0), EC 2.6.1.52
   2-Oxoglutarate + phosphoserine <-> L-Glutamate + 3-Phosphonooxypyruvate  (cytosol_0)
   Genes: Aeromonas_bestiarum_S11_bc11__testmultiplegenomes.RAST.CDS.2289

8. Aminoacetone:oxygen oxidoreductase(deaminating)(flavin-containing) (rxn01833_c0), EC 1.4.3.21, 1.4.3.4
   H2O + O2 + Aminoacetone -> NH3 + H2O2 + 2-Oxopropanal  (cytosol_0)
   Genes: Aeromonas_bestiarum_S11_bc11__testmultiplegenomes.RAST.CDS.3758

9. ATP:L-homoserine O-phosphotransferase (rxn01300_c0), EC 2.7.1.39
   ATP + L-Homoserine -> ADP + H+ + O-Phospho-L-homoserine  (cytosol_0)
   Genes: Aeromonas_bestiarum_S11_bc11__testmultiplegenomes.RAST.CDS.1692

10. O phospho L homoserine phosphate lyase adding waterL threonine forming (rxn01069_c0), EC 4.2.3.1, 4.2.99.2
   H2O + O-Phospho-L-homoserine -> Phosphate + L-Threonine  (cytosol_0)
   Genes: Aeromonas_bestiarum_S11_bc11__testmultiplegenomes.RAST.CDS.1693

11. L threonine ammonia lyase 2 oxobutanoate forming (rxn00737_c0), EC 4.3.1.19
   L-Threonine -> NH3 + 2-Oxobutyrate  (cytosol_0)
   Genes: Aeromonas_bestiarum_S11_bc11__testmultiplegenomes.RAST.CDS.527

12. L-Threonine:NAD+ oxidoreductase (rxn01068_c0), EC 1.1.1.103
   NAD + L-Threonine <-> NADH + H+ + L-2-Amino-acetoacetate  (cytosol_0)
   Genes: Aeromonas_bestiarum_S11_bc11__testmultiplegenomes.RAST.CDS.488

13. L threonine acetaldehyde lyase glycine forming (rxn00541_c0), EC 4.1.2.5
   L-Threonine <-> Glycine + Acetaldehyde  (cytosol_0)
   Genes: Aeromonas_bestiarum_S11_bc11__testmultiplegenomes.RAST.CDS.2164

14. 5,10-Methylenetetrahydrofolate:glycine hydroxymethyltransferase (rxn00692_c0), EC 2.1.2.1
   H2O + Glycine + 5-10-Methylenetetrahydrofolate <-> L-Serine + Tetrahydrofolate  (cytosol_0)
   Genes: Aeromonas_bestiarum_S11_bc11__testmultiplegenomes.RAST.CDS.3884

15. L-serine ammonia-lyase (rxn00165_c0), EC 4.2.1.13, 4.3.1.17, 4.3.1.19
   L-Serine -> NH3 + Pyruvate  (cytosol_0)
   Genes: ((Aeromonas_bestiarum_S11_bc11__testmultiplegenomes.RAST.CDS.2601 or Aeromonas_bestiarum_S11_bc11__testmultiplegenomes.RAST.CDS.2603) and (Aeromonas_bestiarum_S11_bc11__testmultiplegenomes.RAST.CDS.2601 or Aeromonas_bestiarum_S11_bc11__testmultiplegenomes.RAST.CDS.2603)) or Aeromonas_bestiarum_S11_bc11__testmultiplegenomes.RAST.CDS.527

16. L serine hydro lyase adding 1 C indol 3 ylglycerol 3 phosphate L tryptophan and glyceraldehyde 3 phosphate forming (rxn01964_c0), EC 4.2.1.20
   L-Serine + Indoleglycerol phosphate -> H2O + L-Tryptophan + Glyceraldehyde3-phosphate  (cytosol_0)
   Genes: Aeromonas_bestiarum_S11_bc11__testmultiplegenomes.RAST.CDS.1802 and Aeromonas_bestiarum_S11_bc11__testmultiplegenomes.RAST.CDS.1803

17. S aminomethyldihydrolipoylprotein 6S tetrahydrofolate aminomethyltransferase ammonia forming (rxn06600_c0), EC 2.1.2.10
   Tetrahydrofolate + S-Aminomethyldihydrolipoylprotein -> NH3 + 5-10-Methylenetetrahydrofolate + Dihydrolipolprotein  (cytosol_0)
   Genes: Aeromonas_bestiarum_S11_bc11__testmultiplegenomes.RAST.CDS.2094 and Aeromonas_bestiarum_S11_bc11__testmultiplegenomes.RAST.CDS.2093

18. dihydrolipoylprotein:NAD+ oxidoreductase (rxn06493_c0), EC 1.8.1.4
   NAD + Dihydrolipolprotein <-> NADH + H+ + Lipoylprotein  (cytosol_0)
   Genes: Aeromonas_bestiarum_S11_bc11__testmultiplegenomes.RAST.CDS.870

19. glycine lipoylprotein oxidoreductase decarboxylating and acceptor aminomethylating (rxn06377_c0), EC 1.4.4.2
   Glycine + H+ + Lipoylprotein -> CO2 + S-Aminomethyldihydrolipoylprotein  (cytosol_0)
   Genes: Aeromonas_bestiarum_S11_bc11__testmultiplegenomes.RAST.CDS.2095

20. L-Allothreonine acetaldehyde-lyase (rxn04142_c0), EC 4.1.2.48, 4.1.2.49, 4.1.2.5
   L-Allothreonine <-> Glycine + Acetaldehyde  (cytosol_0)
   Genes: Aeromonas_bestiarum_S11_bc11__testmultiplegenomes.RAST.CDS.2164

21. Acetyl CoA glycine C acetyltransferase (rxn00274_c0), EC 2.3.1.29
   Acetyl-CoA + Glycine -> CoA + L-2-Amino-acetoacetate  (cytosol_0)
   Genes: Aeromonas_bestiarum_S11_bc11__testmultiplegenomes.RAST.CDS.489

22. Succinyl-CoA:glycine C-succinyl-transferase(decarboxylating) (rxn00599_c0), EC 2.3.1.37
   Glycine + Succinyl-CoA + H+ -> 5-Aminolevulinate + CoA + CO2  (cytosol_0)
   Genes: unknown gene

23. O phospho L serine phosphohydrolase (rxn00420_c0), EC 3.1.3.3
   H2O + phosphoserine -> Phosphate + L-Serine  (cytosol_0)
   Genes: Aeromonas_bestiarum_S11_bc11__testmultiplegenomes.RAST.CDS.18 or (Aeromonas_bestiarum_S11_bc11__testmultiplegenomes.RAST.CDS.4208 or Aeromonas_bestiarum_S11_bc11__testmultiplegenomes.RAST.CDS.726)

24. D-serine ammonia-lyase (rxn00166_c0), EC 4.3.1.18
   D-Serine -> NH3 + Pyruvate  (cytosol_0)
   Genes: Aeromonas_bestiarum_S11_bc11__testmultiplegenomes.RAST.CDS.3386

25. choline dehydrogenase (rxn10770_c0), EC 1.1.1.1
   NAD + Choline <-> NADH + H+ + Betaine aldehyde  (cytosol_0)
   Genes: Aeromonas_bestiarum_S11_bc11__testmultiplegenomes.RAST.CDS.3811 or Aeromonas_bestiarum_S11_bc11__testmultiplegenomes.RAST.CDS.3375 or Aeromonas_bestiarum_S11_bc11__testmultiplegenomes.RAST.CDS.3812 or Aeromonas_bestiarum_S11_bc11__testmultiplegenomes.RAST.CDS.2954

Genes: Aeromonas_bestiarum_S11_bc11__testmultiplegenomes.RAST.CDS.870, Aeromonas_bestiarum_S11_bc11__testmultiplegenomes.RAST.CDS.2601, Aeromonas_bestiarum_S11_bc11__testmultiplegenomes.RAST.CDS.2603, Aeromonas_bestiarum_S11_bc11__testmultiplegenomes.RAST.CDS.527, Aeromonas_bestiarum_S11_bc11__testmultiplegenomes.RAST.CDS.945, Aeromonas_bestiarum_S11_bc11__testmultiplegenomes.RAST.CDS.2895, Aeromonas_bestiarum_S11_bc11__testmultiplegenomes.RAST.CDS.4232, Aeromonas_bestiarum_S11_bc11__testmultiplegenomes.RAST.CDS.1691, Aeromonas_bestiarum_S11_bc11__testmultiplegenomes.RAST.CDS.1000, Aeromonas_bestiarum_S11_bc11__testmultiplegenomes.RAST.CDS.3884, Aeromonas_bestiarum_S11_bc11__testmultiplegenomes.RAST.CDS.3758, Aeromonas_bestiarum_S11_bc11__testmultiplegenomes.RAST.CDS.2063, Aeromonas_bestiarum_S11_bc11__testmultiplegenomes.RAST.CDS.2782, Aeromonas_bestiarum_S11_bc11__testmultiplegenomes.RAST.CDS.1692, Aeromonas_bestiarum_S11_bc11__testmultiplegenomes.RAST.CDS.18, Aeromonas_bestiarum_S11_bc11__testmultiplegenomes.RAST.CDS.4208, Aeromonas_bestiarum_S11_bc11__testmultiplegenomes.RAST.CDS.726, Aeromonas_bestiarum_S11_bc11__testmultiplegenomes.RAST.CDS.1693, Aeromonas_bestiarum_S11_bc11__testmultiplegenomes.RAST.CDS.2095, Aeromonas_bestiarum_S11_bc11__testmultiplegenomes.RAST.CDS.2003, Aeromonas_bestiarum_S11_bc11__testmultiplegenomes.RAST.CDS.4242, Aeromonas_bestiarum_S11_bc11__testmultiplegenomes.RAST.CDS.1471, Aeromonas_bestiarum_S11_bc11__testmultiplegenomes.RAST.CDS.2094, Aeromonas_bestiarum_S11_bc11__testmultiplegenomes.RAST.CDS.2093, Aeromonas_bestiarum_S11_bc11__testmultiplegenomes.RAST.CDS.488, Aeromonas_bestiarum_S11_bc11__testmultiplegenomes.RAST.CDS.3386, Aeromonas_bestiarum_S11_bc11__testmultiplegenomes.RAST.CDS.2164, Aeromonas_bestiarum_S11_bc11__testmultiplegenomes.RAST.CDS.3811, Aeromonas_bestiarum_S11_bc11__testmultiplegenomes.RAST.CDS.3375, Aeromonas_bestiarum_S11_bc11__testmultiplegenomes.RAST.CDS.3812, Aeromonas_bestiarum_S11_bc11__testmultiplegenomes.RAST.CDS.2954, Aeromonas_bestiarum_S11_bc11__testmultiplegenomes.RAST.CDS.1802, Aeromonas_bestiarum_S11_bc11__testmultiplegenomes.RAST.CDS.1803, Aeromonas_bestiarum_S11_bc11__testmultiplegenomes.RAST.CDS.489, Aeromonas_bestiarum_S11_bc11__testmultiplegenomes.RAST.CDS.2289